NAD biosynthesis in Microbacter sp. GSS18

Genome GCA_029319145.1 (Bacteroidota); 7 of 9 orthologous groups present.

- NadB, Aspartate oxidase (COG0029; EC 1.4.3.16): P0L94_02770 (WES65005.1, 569 aa)
- NadA, Quinolinate synthase (COG0379; EC 2.5.1.72): P0L94_02775 (WES65006.1, 450 aa)
- NadC, Nicotinate-nucleotide pyrophosphorylase (COG0157; EC 2.4.2.19): P0L94_02765 (WES65004.1, 285 aa)
- PncB, Nicotinate phosphoribosyltransferase (COG1488; EC 6.3.4.21): P0L94_03190 (WES65085.1, 452 aa)
- NadD, Nicotinate mononucleotide adenylyltransferase (COG1057; EC 2.7.7.18): P0L94_04425 (WES65320.1, 198 aa)
- NadE, NAD+ synthase (COG0171; EC 6.3.1.5): P0L94_17440 (WES64235.1, 697 aa)
- PncC, Nicotinamide mononucleotide deamidase (COG1546; EC 3.5.1.42): P0L94_07025 (WES65817.1, 157 aa)
Not found in this genome: NadR (COG1056), NadR3 (COG3172)
